MapMan bin: Protein homeostasis > proteolysis > metallopeptidase activities > M48 families > zinc metalloprotease (PGM48)
Species: Helianthus annuus
Database: MapMan bin assignment (PLAZA 5.0)
Identifier: 19.4.5.5.1
Parent bin: Protein homeostasis > proteolysis > metallopeptidase activities > M48 families

Genes assigned to this bin (1):
- HanXRQChr17g0550111
